Phytoene biosynthesis in Corynebacterium oculi

Class: Carotenoid biosynthesis. Proteins placed by automatic annotation (unreviewed entries).

Other members. Genes: crtB (Cocul_00140, A0A0Q1DXM4)
